One subsystem of AGORA2 Prevotella bivia DSM 20514, a genome-scale metabolic model of Prevotella bivia DSM 20514, version 2.01: 11 reactions and 14 genes.
Reactions are grouped by the subsystem they have in other AGORA2 strains.

reaction | equation | compartment | EC | gene rule | PMID
Carbamoyl-Phosphate Synthase (Glutamine-Hydrolysing) | 2 ATP + L-glutamine + H2O + Bicarbonate => 2 ADP + Carbamoyl phosphate + L-glutamate + 2 H+ + phosphate | cytoplasm | 6.3.5.5 | 868129.3.2173_4.peg or 868129.3.2174_1.peg | -
aspartate carbamoyltransferase | L-aspartate + Carbamoyl phosphate => N-Carbamoyl-L-aspartate + H+ + phosphate | cytoplasm | 2.1.3.2 | 868129.3.486_5.peg | -
Dihydroorotase | (S)-dihydroorotate + H2O <=> N-Carbamoyl-L-aspartate + H+ | cytoplasm | 3.5.2.3 | 868129.3.1480_6.peg | -
CTP Synthase (Glutamine) | ATP + L-glutamine + H2O + UTP => ADP + CTP + L-glutamate + 2 H+ + phosphate | cytoplasm | 6.3.4.2 | 868129.3.443_19.peg | -
Orotidine-5-phosphate pyrophosphate phosphoribosyltransferase | Orotate + 5-Phospho-alpha-D-ribose 1-diphosphate => Orotidine 5-phosphate + Diphosphate | cytoplasm | 2.4.2.10 | 868129.3.1014_13.peg | -
Orotidine-5-Phosphate Decarboxylase | H+ + Orotidine 5-phosphate => CO2 + UMP | cytoplasm | 4.1.1.23 | 868129.3.2140_14.peg | -
thymidine kinase GTPThymidine | GTP + Thymidine => dTMP + GDP + H+ | cytoplasm | 2.7.1.21 | - | -
Uridine Kinase (ATP:Uridine) | ATP + Uridine => ADP + H+ + UMP | cytoplasm | 2.7.1.213, 2.7.1.48 | g.27853.CDS.674 or g.27853.CDS.1982 | -
uridine kinase (GTP:Uridine) | GTP + Uridine => GDP + H+ + UMP | cytoplasm | 2.7.1.48 | g.27853.CDS.1982 or g.27853.CDS.674 | -
uridine kinase (ITP:Uridine) | ITP(3-) + Uridine => H+ + IDP(3-) + UMP | cytoplasm | 2.7.1.48 | g.27853.CDS.1982 or g.27853.CDS.674 | -
yUMP synthetase | alpha-D-Ribose 5-phosphate + uracil <=> H2O + Pseudouridine 5-phosphate | cytoplasm | 4.2.1.70 | (g.27853.CDS.221 and g.27853.CDS.2062) or unknown genes and g.27853.CDS.1434 and g.27853.CDS.836 and g.27853.CDS.1822 and unknown gene) | -

Subsystem: Pyrimidine synthesis